1-deoxy-D-xylulose 5-phosphate biosynthesis in Altererythrobacter lutimaris

Class: Metabolic intermediate biosynthesis. Proteins placed by automatic annotation (unreviewed entries).

Sub-pathway: 1-deoxy-D-xylulose 5-phosphate from D-glyceraldehyde 3-phosphate and pyruvate
Step 1 of 1: 1-deoxy-D-xylulose-5-phosphate synthase (EC 2.2.1.7). Genes: dxs (HUO12_10325, A0A850H7Q3)
  D-glyceraldehyde 3-phosphate + pyruvate + H(+) = 1-deoxy-D-xylulose 5-phosphate + CO2 [RHEA:12605]
